MapMan bin: Amino acid metabolism > degradation > branched-chain amino acid > leucine > methylglutaconyl-CoA hydratase
Species: Salvia bowleyana
Database: MapMan bin assignment (PLAZA 5.0)
Identifier: 4.2.7.5.3
Parent bin: Amino acid metabolism > degradation > branched-chain amino acid > leucine

Genes assigned to this bin (1):
- SalBow7G1829
